Oribacterium_sp._NK2B42_[OrispNK2B42_FD]-draft (thh32/MiMiC2): even iso-branched-chain fatty acid biosynthesis
Organism: Oribacterium sp. NK2B42
20 reactions and 2 genes.

1. (3R)-3-Hydroxypalmitoyl-[acyl-carrier-protein]:NADP+ oxidoreductase, EC 1.1.1.100
   NADP + R-3-hydroxypalmitoyl-acyl-carrierprotein- <=> H+ + NADPH + 3-oxohexadecanoyl-acp  (cytosol)
   Genes: scaffold00003_175060_174329

2. (3R)-3-Hydroxyhexanoyl-[acyl-carrier-protein]:NADP+ oxidoreductase, EC 1.1.1.100
   NADP + D-3-Hydroxyhexanoyl-[acp] <=> H+ + NADPH + 3-Oxohexanoyl-[acp]  (cytosol)
   Genes: scaffold00003_175060_174329

3. (3R)-3-Hydroxybutanoyl-[acyl-carrier protein]:NADP+ oxidoreductase, EC 1.1.1.100
   NADP + (R)-3-Hydroxybutanoyl-[acyl-carrier protein] <=> H+ + NADPH + Acetoacetyl-ACP  (cytosol)
   Genes: scaffold00003_175060_174329

4. (3R)-3-Hydroxydodecanoyl-[acyl-carrier-protein]:NADP+ oxidoreductase, EC 1.1.1.100
   NADP + D-3-Hydroxydodecanoyl-[acp] <=> H+ + NADPH + 3-oxododecanoyl-acp  (cytosol)
   Genes: scaffold00003_175060_174329

5. (3R)-3-Hydroxyoctanoyl-[acyl-carrier-protein]:NADP+ oxidoreductase, EC 1.1.1.100
   NADP + (R)-3-Hydroxyoctanoyl-[acyl-carrier protein] <=> H+ + NADPH + 3-oxooctanoyl-acp  (cytosol)
   Genes: scaffold00003_175060_174329

6. (3R)-3-Hydroxytetradecanoyl-[acyl-carrier-protein]:NADP+ oxidoreductase, EC 1.1.1.100
   NADP + HMA <=> H+ + NADPH + 3-oxotetradecanoyl-acp  (cytosol)
   Genes: scaffold00003_175060_174329

7. Octanoyl-[acyl-carrier protein]:malonyl-[acyl-carrier-protein] C-acyltransferase (decarboxylating), EC 2.3.1.179, 2.3.1.41
   H+ + Octanoyl-ACP + Malonyl-acyl-carrierprotein- => CO2 + 3-oxodecanoyl-acp + ACP  (cytosol)
   Genes: scaffold00003_174142_172916

8. (3R)-3-Hydroxydecanoyl-[acyl-carrier-protein]:NADP+ oxidoreductase, EC 1.1.1.100
   H+ + NADPH + 3-oxodecanoyl-acp => NADP + (R)-3-Hydroxydecanoyl-[acyl-carrier protein]  (cytosol)
   Genes: scaffold00003_175060_174329

9. 3-oxoacyl-[acyl-carrier-protein] synthase III, beta-ketoacyl-ACP synthase III / 3-ketoacyl-acyl carrier protein synthase III (KAS III), EC 2.3.1.179
   Acetyl-CoA + ACP <=> CoA + Acetyl-ACP  (cytosol)
   Genes: scaffold00003_174142_172916

10. Acyl-[acyl-carrier-protein]:malonyl-[acyl-carrier-protein] C-acyltransferase (decarboxylating), EC 2.3.1.179, 2.3.1.41
   H+ + Malonyl-acyl-carrierprotein- + Acetyl-ACP => CO2 + Acetoacetyl-ACP + ACP  (cytosol)
   Genes: scaffold00003_174142_172916

11. Tetradecanoyl-[acyl-carrier protein]:malonyl-[acyl-carrier-protein] C-acyltransferase (decarboxylating), EC 2.3.1.179, 2.3.1.41
   H+ + Malonyl-acyl-carrierprotein- + Myristoyl-ACP => CO2 + 3-oxohexadecanoyl-acp + ACP  (cytosol)
   Genes: scaffold00003_174142_172916

12. dodecanoyl-[acyl-carrier-protein]:malonyl-[acyl-carrier-protein] C-acyltransferase (decarboxylating), EC 2.3.1.179, 2.3.1.41
   H+ + Malonyl-acyl-carrierprotein- + Dodecanoyl-ACP => CO2 + 3-oxotetradecanoyl-acp + ACP  (cytosol)
   Genes: scaffold00003_174142_172916

13. butyryl-[acyl-carrier protein]:malonyl-[acyl-carrier-protein] C-acyltransferase (decarboxylating), EC 2.3.1.179, 2.3.1.41
   H+ + Malonyl-acyl-carrierprotein- + Butyryl-ACP => CO2 + 3-Oxohexanoyl-[acp] + ACP  (cytosol)
   Genes: scaffold00003_174142_172916

14. Decanoyl-[acyl-carrier protein]:malonyl-[acyl-carrier-protein] C-acyltransferase (decarboxylating), EC 2.3.1.179, 2.3.1.41
   H+ + Malonyl-acyl-carrierprotein- + Decanoyl-ACP => CO2 + 3-oxododecanoyl-acp + ACP  (cytosol)
   Genes: scaffold00003_174142_172916

15. hexanoyl-[acyl-carrier protein]:malonyl-[acyl-carrier-protein] C-acyltransferase (decarboxylating), EC 2.3.1.179, 2.3.1.41
   H+ + Malonyl-acyl-carrierprotein- + Hexanoyl-ACP => CO2 + 3-oxooctanoyl-acp + ACP  (cytosol)
   Genes: scaffold00003_174142_172916

16. 3-oxoacyl-[acyl-carrier-protein] reductase (n-C12:1), EC 1.1.1.100
   H+ + NADPH + 3-oxo-cis-dodec-5-enoyl-[acyl-carrier protein] <=> NADP + (R)-3-hydroxy-cis-dodec-5-enoyl-[acyl-carrier protein]  (cytosol)
   Genes: scaffold00003_175060_174329

17. 3-oxoacyl-[acyl-carrier-protein] reductase (n-C14:1), EC 1.1.1.100
   H+ + NADPH + 3-oxo-cis-myristol-7-eoyl-[acyl-carrier protein] <=> NADP + (R)-3-hydroxy-cis-myristol-7-eoyl-[acyl-carrier protein]  (cytosol)
   Genes: scaffold00003_175060_174329

18. 3-oxoacyl-[acyl-carrier-protein] reductase (n-C16:1), EC 1.1.1.100
   H+ + NADPH + 3-oxo-cis-palm-9-eoyl-[acyl-carrier protein] <=> NADP + (R)-3-hydroxy-cis-palm-9-eoyl-[acyl-carrier protein]  (cytosol)
   Genes: scaffold00003_175060_174329

19. 3-oxoacyl-[acyl-carrier-protein] reductase (n-C18:0), EC 1.1.1.100
   H+ + NADPH + 3-Oxooctadecanoyl-[acyl-carrier protein] <=> NADP + R-3-Hydroxyoctadecanoyl-acyl-carrierprotein-  (cytosol)
   Genes: scaffold00003_175060_174329

20. 3-oxoacyl-[acyl-carrier-protein] reductase (n-C18:1), EC 1.1.1.100
   H+ + NADPH + 3-oxo-cis-vacc-11-enoyl-[acyl-carrier protein] <=> NADP + (R)-3-hydroxy-cis-vacc-11-enoyl-[acyl-carrier protein]  (cytosol)
   Genes: scaffold00003_175060_174329

Genes: scaffold00003_175060_174329, scaffold00003_174142_172916